Viral life cycle - HIV-1 - Leucobacter aridicollis
KEGG pathway lari03250
Organism: Leucobacter aridicollis (Prokaryotes > Bacteria > Actinomycetota > Leucobacter)
Derived from the reference map by orthology, which does not show that the pathway is active here.
Class: Genetic Information Processing > Information processing in viruses

Genes
- KI794_00125: peptidylprolyl isomerase [K03767; EC 5.2.1.8]
